Pathway: Vitamin digestion and absorption - Drosophila sechellia
KEGG pathway dse04977
Organism: Drosophila sechellia (Eukaryotes > Animals > Insects > Diptera)
Projected from a reference pathway through KEGG orthologs, so not all of it need apply to this organism.
Class: Organismal Systems > Digestive system

Vitamins are a diverse and chemically unrelated group of organic substances that share a common feature of being essential for normal health and well-being. They catalyze numerous biochemical reactions. Because humans and other mammals cannot synthesize these compounds (except for some synthesis of niacin), they must obtain them from exogenous sources via intestinal absorption. Vitamins are classified based on their solubility in water or fat. Most of the water-soluble vitamins are transported across the small intestinal membrane by carrier-mediated mechanisms, but vitamin B12, cobalamin, is transported by a receptor-mediated mechanism. Intestinal absorption of fat-soluble vitamins requires all of the processes needed for fat absorption. After digestion, these vitamins and the products of pancreatic hydrolysis of triglycerides (TG) are emulsified by bile salts to form mixed micelles which are taken up by intestinal enterocytes and incorporated into chylomicrons (CM). CM are then secreted into the lymphatic system, and finally moves into the plasma.

[Interactions and regulation (reference wiring, genes placed by orthology)]
- Key: -> activation, -| inhibition, => induced expression, =| repressed expression, --- binding, -+- dissociation, ..> indirect effect, -/- lost interaction, ... state change.
- Cubn2/Cubn --- Amnionless
- Cyanocobalamin/Methylcobalamin/Cobamide coenzyme --- Cubn2/Cubn

[Genes]
- Cubn2 (6605342): cubilin homolog [K14616]
- Cubn (6617466): cubilin homolog [K14616]
- Amnionless (6617232): protein amnionless [K18259]
- MRP (6617773): multidrug resistance-associated protein 1 isoform X1 [K05665; EC 7.6.2.3]
